EMBL GEMs Alicyclobacillus pomorum DSM 14955: Pyruvate metabolism
Organism: Alicyclobacillus pomorum DSM 14955
8 reactions and 11 genes.
The model file names no subsystems; reactions are grouped by the subsystem or pathway that their identifiers have in BiGG, VMH, KEGG or MetaCyc, so a group may be only a fragment of its pathway.

1. Acetyl-CoA synthetase (ACS), EC 6.2.1.1
   Acetate + ATP + CoA → Acetyl-CoA + AMP + Diphosphate  (cytosol)
   Genes: WP_026963456.1 or WP_026965310.1 or (WP_026963331.1 and WP_026965310.1)

2. Succinyl-CoA:acetate CoA transferase (SUCOAACTr), EC 2.8.3.18
   Acetate + Succinyl-CoA ⇌ Acetyl-CoA + Succinate  (cytosol)
   Genes: WP_026963544.1

3. Aldose reductase (acetol) (ALR3)
   Acetol + H+ + NADPH → (S)-Propane-1,2-diol + NADP+  (cytosol)

4. D-Lactaldehyde NAD+ oxidoreductase (glutathione-formylating) (LALDO)
   Reduced glutathione + D-Lactaldehyde + NAD+ ⇌ H+ + (R)-S-Lactoylglutathione + NADH  (cytosol)
   Genes: WP_026963522.1

5. Oxaloacetate decarboxylase (OAADC), EC 4.1.1.3
   H+ + Oxaloacetate → CO2 + Pyruvate  (cytosol)
   Genes: WP_026964022.1

6. Pyruvate decarboxylase (PYRDC), EC 4.1.1.1
   H+ + Pyruvate → Acetaldehyde + CO2  (cytosol)
   Genes: WP_026964943.1

7. Alcohol dehydrogenase  reverse rxn  acetaldehyde   ethanol (ALCD2ir), EC 1.1.1.71
   Acetaldehyde + H+ + NADH → Ethanol + NAD+  (cytosol)
   Genes: WP_026963774.1 or WP_035466969.1

8. Alcohol dehydrogenase (ethanol) (ALCD2x), EC 1.1.1.71
   Ethanol + NAD+ ⇌ Acetaldehyde + H+ + NADH  (cytosol)
   Genes: WP_026963773.1 or WP_026963774.1 or WP_035466969.1 or WP_051375063.1

Genes: WP_026963456.1, WP_026965310.1, WP_026963331.1, WP_026963774.1, WP_035466969.1, WP_026963773.1, WP_051375063.1, WP_026963522.1, WP_026964022.1, WP_026964943.1, WP_026963544.1